# Vesicle trafficking > endocytic trafficking > ESCRT-mediated sorting > ESCRT-III complex > component VPS24

Organism: Capsicum annuum
Source: MapMan bin assignment (PLAZA 5.0)

Genes assigned to this bin (2):
- CAN.G546.24
- CAN.G1432.14

Identifier: 22.4.1.3.4
Parent bin: Vesicle trafficking > endocytic trafficking > ESCRT-mediated sorting > ESCRT-III complex
